Protein homeostasis > proteolysis > serine-type peptidase activities > S16-class protease (LON)
Solanum lycopersicum, MapMan bin assignment (MapMan store resource 539)

Identifier: 19.4.2.4
Parent bin: Protein homeostasis > proteolysis > serine-type peptidase activities

Genes assigned to this bin (6):
- LOC101244653 (ATP-dependent protease La (LON) domain protein)
- LOC101246986 (uncharacterized LOC101246986)
- LOC101256614 (lon protease homolog 2, peroxisomal)
- LOC101264562 (lon protease homolog 1, mitochondrial-like)
- Solyc03g115720
- Solyc04g080870
